Organism: Rattus norvegicus (translated from human by orthology)

Regulation collected from pathway and interaction resources:
- A0A0G2JSI8 regulates transcription of [this gene product] [HTRIdb; PMID 20610535]

Target: Marchf10
Identifier: Q5XIV2
Protein name: Probable E3 ubiquitin-protein ligase MARCHF10